Organism: Odontophorus gujanensis. Proteins placed by automatic annotation (unreviewed entries).

Sub-pathway: serotonin from L-tryptophan
Step 1 of 2: tryptophan 5-monooxygenase (EC 1.14.16.4). Genes: Tph1 (ODOGUJ_R13608, A0A7K9YA32)
  (6R)-L-erythro-5,6,7,8-tetrahydrobiopterin + L-tryptophan + O2 = 5-hydroxy-L-tryptophan + (4aS,6R)-4a-hydroxy-L-erythro-5,6,7,8-tetrahydrobiopterin [RHEA:16709]

Pathway: serotonin biosynthesis (aromatic compound metabolism) in Odontophorus gujanensis.
